Acetyl-CoA biosynthesis in Thermoanaerobacter siderophilus SR4

Class: Metabolic intermediate biosynthesis. Proteins placed by automatic annotation (unreviewed entries).

Sub-pathway: acetyl-CoA from acetate
Step 1 of 2: acetate kinase (EC 2.7.2.1). Genes: ackA (ThesiDRAFT1_2210, I9AGA6)
  acetate + ATP = acetyl phosphate + ADP [RHEA:11352]
